# Cell wall organisation > hemicellulose > xyloglucan > modification and degradation > xyloglucan O-acetyltransferase (AXY4)

Organism: Ananas comosus
Source: MapMan bin assignment (PLAZA 5.0)

Genes assigned to this bin (2):
- Aco000966
- LOC109728132 (protein ALTERED XYLOGLUCAN 4-like)

Identifier: 21.2.1.2.2
Parent bin: Cell wall organisation > hemicellulose > xyloglucan > modification and degradation
